A KEGG organism pathway
Organism: Candidatus Cytomitobacter indipagum (Prokaryotes > Bacteria > Alphaproteobacteria > Cytomitobacter)
Derived from the reference map by orthology, which does not show that the pathway is active here.
Only part of this genome's gene assignments is listed here.

## Genes
* rplA (FZC35_00500): large subunit ribosomal protein L1 [K02863]
* rplN (FZC35_02575): large subunit ribosomal protein L14 [K02874]
* rplP (FZC35_02845): large subunit ribosomal protein L16 [K02878]
* FZC35_02660: 50S ribosomal protein L17 [K02879]
* rplB (FZC35_02825): large subunit ribosomal protein L2 [K02886]
* rplT (FZC35_01115): large subunit ribosomal protein L20 [K02887]
* rplU (FZC35_01790): large subunit ribosomal protein L21 [K02888]
* rplX (FZC35_02570): large subunit ribosomal protein L24 [K02895]
* rplC (FZC35_02810): large subunit ribosomal protein L3 [K02906]
* rpmE (FZC35_01900): large subunit ribosomal protein L31 [K02909]
* rpmG (FZC35_01750): large subunit ribosomal protein L33 [K02913]
* rplE (FZC35_02565): large subunit ribosomal protein L5 [K02931]
* rplL (FZC35_00510): large subunit ribosomal protein L7/L12 [K02935]
* rplI (FZC35_02190): large subunit ribosomal protein L9 [K02939]
* rpsK (FZC35_02650): small subunit ribosomal protein S11 [K02948]
* rpsL (FZC35_02790): small subunit ribosomal protein S12 [K02950]
* rpsM (FZC35_02645): small subunit ribosomal protein S13 [K02952]
* rpsN (FZC35_02560): small subunit ribosomal protein S14 [K02954]
* rpsO (FZC35_02250): small subunit ribosomal protein S15 [K02956]
* rpsP (FZC35_02755): small subunit ribosomal protein S16 [K02959]
* rpsQ (FZC35_02580): small subunit ribosomal protein S17 [K02961]
* rpsS (FZC35_02830): small subunit ribosomal protein S19 [K02965]
* rpsB (FZC35_02385): small subunit ribosomal protein S2 [K02967]
* rpsU (FZC35_00160): small subunit ribosomal protein S21 [K02970]
* rpsC (FZC35_02840): small subunit ribosomal protein S3 [K02982]
* rpsD (FZC35_01855): small subunit ribosomal protein S4 [K02986]
* rpsF (FZC35_00675): small subunit ribosomal protein S6 [K02990]
* rpsH (FZC35_02555): small subunit ribosomal protein S8 [K02994]
* rpsI (FZC35_02240): small subunit ribosomal protein S9 [K02996]

Name of this pathway: Ribosome - Candidatus Cytomitobacter indipagum
KEGG pathway cip03010
Class: Genetic Information Processing > Translation
